One subsystem of EMBL GEMs Nocardia jiangxiensis NBRC 101359, a genome-scale metabolic model of Nocardia jiangxiensis NBRC 101359: 8 reactions and 2 genes.
The model file names no subsystems; reactions are grouped by the subsystem or pathway that their identifiers have in BiGG, VMH, KEGG or MetaCyc, so a group may be only a fragment of its pathway.

1. FMN dependent monooxygenase  ethanesulfonate
   O2 + Ethanesulfonate + Flavin mononucleotide reduced => Acetaldehyde + FMN + H+ + H2O + Sulfite  (cytosol)
   Genes: WP_040817481.1

2. Sulfite reductase  NADPH2, EC 1.8.1.2
   4 H+ + 3 NADPH + Sulfite => 3 H2O + Hydrogen sulfide + 3 NADP+  (cytosol)
   Genes: WP_040830049.1

3. FmnRD dependent monooxygenase  methanesulfonate
   Methanesulfonate + O2 + Flavin mononucleotide reduced => Formaldehyde + FMN + H+ + H2O + Sulfite  (cytosol)
   Genes: WP_040817481.1

4. FMN dependent monooxygenase  butanesulfonate
   O2 + Butanesulfonate + Flavin mononucleotide reduced => Butanal + FMN + H+ + H2O + Sulfite  (cytosol)
   Genes: WP_040817481.1

5. FMN dependent monooxygenase  hexanesulfonate
   O2 + Flavin mononucleotide reduced + Hexanesulfonate => FMN + H+ + H2O + Sulfite + Hexanal  (cytosol)
   Genes: WP_040817481.1

6. FMN dependent monooxygenase  taurine
   O2 + Taurine + Flavin mononucleotide reduced => FMN + H+ + H2O + Sulfite + Aminoacetaldehyde  (cytosol)
   Genes: WP_040817481.1

7. FMN dependent monooxygenase  sulfoacetate
   O2 + Flavin mononucleotide reduced + Sulfoacetate => FMN + Glyoxylate + H+ + H2O + Sulfite  (cytosol)
   Genes: WP_040817481.1

8. FMN dependent monooxygenase  isethionate
   O2 + Flavin mononucleotide reduced + Isethionate => FMN + Glycolaldehyde + H+ + H2O + Sulfite  (cytosol)
   Genes: WP_040817481.1

Subsystem: Phosphate and sulfur